Gut microbiome atlas model msp_0339: Styrene degradation
Organism: unclassified Prevotella (metagenomic species pangenome msp_0339)
3 reactions.
The model file names no subsystems; reactions are grouped by the subsystem or pathway that their identifiers have in BiGG, VMH, KEGG or MetaCyc, so a group may be only a fragment of its pathway.

1. 2-Hydroxy-6-oxoocta-2,4,7-trienoate formylhydrolase (rxn03663), EC 3.7.1.9
   H2O + 2-Hydroxy-6-oxoocta-2,4,7-trienoate => H+ + Acrylate + Oxopent-4-enoate  (cytosol)

2. AMID5 (rxn03839), EC 3.5.1.4
   H2O + Acrylamide => NH3 + Acrylate  (cytosol)

3. phenylacetonitrile aminohydrolase (rxn07645), EC 3.5.5.1
   NH3 + PACT => 2 H2O + H+ + Benzyl cyanide  (cytosol)